A KEGG organism pathway
Organism: Enterobacter hormaechei subsp. hormaechei (Prokaryotes > Bacteria > Enterobacteria > Enterobacter)
Genes are placed on KEGG's reference pathway by orthology. The organism may not use every step.

## Reactions
- UDP-N-acetyl-alpha-D-glucosamine => UDP-N-acetyl-3-(1-carboxyvinyl)-D-glucosamine. Phosphoenolpyruvate + UDP-N-acetyl-alpha-D-glucosamine <=> UDP-N-acetyl-3-(1-carboxyvinyl)-D-glucosamine + Orthophosphate (R00660, EC 2.5.1.7). Catalysed by UDP-N-acetylglucosamine 1-carboxyvinyltransferase: LI64_19110.
- UDP-N-acetyl-3-(1-carboxyvinyl)-D-glucosamine => UDP-N-acetylmuramate. UDP-N-acetylmuramate + NAD+ <=> UDP-N-acetyl-3-(1-carboxyvinyl)-D-glucosamine + NADH + H+ (R03191, EC 1.3.1.98). Catalysed by UDP-N-acetylmuramate dehydrogenase: murB (LI64_20865).
- UDP-N-acetylmuramate => UDP-N-acetylmuramoyl-L-alanine. ATP + UDP-N-acetylmuramate + L-Alanine <=> ADP + Orthophosphate + UDP-N-acetylmuramoyl-L-alanine (R03193, EC 6.3.2.8). Catalysed by UDP-N-acetylmuramate--alanine ligase: LI64_03750.
- UDP-N-acetylmuramoyl-L-alanine => UDP-N-acetylmuramoyl-L-alanyl-D-glutamate. ATP + UDP-N-acetylmuramoyl-L-alanine + D-Glutamate <=> ADP + Orthophosphate + UDP-N-acetylmuramoyl-L-alanyl-D-glutamate (R02783, EC 6.3.2.9). Catalysed by UDP-N-acetylmuramoylalanine--D-glutamate ligase: murD (LI64_03735).
- UDP-N-acetylmuramoyl-L-alanyl-gamma-D-glutamyl-L-lysine + D-Alanyl-D-alanine => UDPMurNAc(oyl-L-Ala-D-gamma-Glu-L-Lys-D-Ala-D-Ala). ATP + UDP-N-acetylmuramoyl-L-alanyl-gamma-D-glutamyl-L-lysine + D-Alanyl-D-alanine <=> ADP + Orthophosphate + UDPMurNAc(oyl-L-Ala-D-gamma-Glu-L-Lys-D-Ala-D-Ala) (R04573, EC 6.3.2.10). Catalysed by UDP-N-acetylmuramoyl-tripeptide--D-alanyl-D-alanine ligase: murF (LI64_03725).
- UDPMurNAc(oyl-L-Ala-D-gamma-Glu-L-Lys-D-Ala-D-Ala) + di-trans,poly-cis-Undecaprenyl phosphate => MurAc(oyl-L-Ala-D-gamma-Glu-L-Lys-D-Ala-D-Ala)-diphospho-undecaprenol. UDPMurNAc(oyl-L-Ala-D-gamma-Glu-L-Lys-D-Ala-D-Ala) + di-trans,poly-cis-Undecaprenyl phosphate <=> UMP + MurAc(oyl-L-Ala-D-gamma-Glu-L-Lys-D-Ala-D-Ala)-diphospho-undecaprenol (R05629, EC 2.7.8.13). Catalysed by phospho-N-acetylmuramoyl-pentapeptide-transferase: mraY (LI64_03730).
- MurAc(oyl-L-Ala-D-gamma-Glu-L-Lys-D-Ala-D-Ala)-diphospho-undecaprenol => Undecaprenyl-diphospho-N-acetylmuramoyl-(N-acetylglucosamine)-L-alanyl-gamma-D-glutamyl-L-lysyl-D-alanyl-D-alanine. MurAc(oyl-L-Ala-D-gamma-Glu-L-Lys-D-Ala-D-Ala)-diphospho-undecaprenol + UDP-N-acetyl-alpha-D-glucosamine <=> Undecaprenyl-diphospho-N-acetylmuramoyl-(N-acetylglucosamine)-L-alanyl-gamma-D-glutamyl-L-lysyl-D-alanyl-D-alanine + UDP (R05662, EC 2.4.1.227). Catalysed by UDP-N-acetylglucosamine--N-acetylmuramyl-(pentapeptide) pyrophosphoryl-undecaprenol N-acetylglucosamine transferase: murG (LI64_03745).
- UDP-N-acetylmuramoyl-L-alanyl-D-glutamate => UDP-N-acetylmuramoyl-L-alanyl-gamma-D-glutamyl-meso-2,6-diaminopimelate. ATP + UDP-N-acetylmuramoyl-L-alanyl-D-glutamate + meso-2,6-Diaminoheptanedioate <=> ADP + Orthophosphate + UDP-N-acetylmuramoyl-L-alanyl-gamma-D-glutamyl-meso-2,6-diaminopimelate (R02788, EC 6.3.2.13). Catalysed by UDP-N-acetylmuramoyl-L-alanyl-D-glutamate--2,6-diaminopimelate ligase: murE (LI64_03720).
- UDP-N-acetylmuramoyl-L-alanyl-gamma-D-glutamyl-meso-2,6-diaminopimelate + D-Alanyl-D-alanine => UDP-N-acetylmuramoyl-L-alanyl-D-glutamyl-6-carboxy-L-lysyl-D-alanyl-D-alanine. ATP + UDP-N-acetylmuramoyl-L-alanyl-gamma-D-glutamyl-meso-2,6-diaminopimelate + D-Alanyl-D-alanine <=> ADP + Orthophosphate + UDP-N-acetylmuramoyl-L-alanyl-D-glutamyl-6-carboxy-L-lysyl-D-alanyl-D-alanine (R04617, EC 6.3.2.10). Catalysed by UDP-N-acetylmuramoyl-tripeptide--D-alanyl-D-alanine ligase: murF.
- UDP-N-acetylmuramoyl-L-alanyl-D-glutamyl-6-carboxy-L-lysyl-D-alanyl-D-alanine + di-trans,poly-cis-Undecaprenyl phosphate => Undecaprenyl-diphospho-N-acetylmuramoyl-L-alanyl-D-glutamyl-meso-2,6-diaminopimeloyl-D-alanyl-D-alanine. UDP-N-acetylmuramoyl-L-alanyl-D-glutamyl-6-carboxy-L-lysyl-D-alanyl-D-alanine + di-trans,poly-cis-Undecaprenyl phosphate <=> UMP + Undecaprenyl-diphospho-N-acetylmuramoyl-L-alanyl-D-glutamyl-meso-2,6-diaminopimeloyl-D-alanyl-D-alanine (R05630, EC 2.7.8.13). Catalysed by phospho-N-acetylmuramoyl-pentapeptide-transferase: mraY.
- Undecaprenyl-diphospho-N-acetylmuramoyl-L-alanyl-D-glutamyl-meso-2,6-diaminopimeloyl-D-alanyl-D-alanine => Undecaprenyl-diphospho-N-acetylmuramoyl-(N-acetylglucosamine)-L-alanyl-D-glutamyl-meso-2,6-diaminopimeloyl-D-alanyl-D-alanine. Undecaprenyl-diphospho-N-acetylmuramoyl-L-alanyl-D-glutamyl-meso-2,6-diaminopimeloyl-D-alanyl-D-alanine + UDP-N-acetyl-alpha-D-glucosamine <=> Undecaprenyl-diphospho-N-acetylmuramoyl-(N-acetylglucosamine)-L-alanyl-D-glutamyl-meso-2,6-diaminopimeloyl-D-alanyl-D-alanine + UDP (R05032, EC 2.4.1.227). Catalysed by UDP-N-acetylglucosamine--N-acetylmuramyl-(pentapeptide) pyrophosphoryl-undecaprenol N-acetylglucosamine transferase: murG.
- UDP-N-acetyl-3-(1-carboxyvinyl)-D-glucosamine => UDP-N-acetylmuramate. UDP-N-acetylmuramate + NADP+ <=> UDP-N-acetyl-3-(1-carboxyvinyl)-D-glucosamine + NADPH + H+ (R03192, EC 1.3.1.98). Catalysed by UDP-N-acetylmuramate dehydrogenase: murB.
- D-Alanine <=> D-Alanyl-D-alanine. ATP + 2 D-Alanine <=> ADP + Orthophosphate + D-Alanyl-D-alanine (R01150, EC 6.3.2.4). Catalysed by D-alanine-D-alanine ligase: ddl (LI64_03755), LI64_04770.
- trans,trans-Farnesyl diphosphate => di-trans,poly-cis-Undecaprenyl diphosphate. trans,trans-Farnesyl diphosphate + 8 Isopentenyl diphosphate <=> di-trans,poly-cis-Undecaprenyl diphosphate + 8 Diphosphate (R06447, EC 2.5.1.31). Catalysed by undecaprenyl diphosphate synthase: LI64_04270.
- di-trans,poly-cis-Undecaprenyl diphosphate => di-trans,poly-cis-Undecaprenyl phosphate. di-trans,poly-cis-Undecaprenyl diphosphate + H2O <=> di-trans,poly-cis-Undecaprenyl phosphate + Orthophosphate (R05627, EC 3.6.1.27). Catalysed by undecaprenyl-diphosphatase: LI64_18360; undecaprenyl-diphosphatase: LI64_07380.

## Other genes on the map
- LI64_03715: cell division protein FtsI [K03587; EC 3.4.16.4]
- LI64_03740: flippase [K03588; EC 2.4.99.28]
- mrcB (LI64_04155): bifunctional glycosyl transferase/transpeptidase [K05365; EC 2.4.99.28, 3.4.16.4]
- LI64_06405: D-alanyl-D-alanine carboxypeptidase [K07258; EC 3.4.16.4]
- LI64_06415: cell wall shape-determining protein [K05837; EC 2.4.99.28]
- LI64_06420: penicillin-binding protein 2 [K05515; EC 3.4.16.4]
- LI64_07370: peptidase M15 [K07258; EC 3.4.16.4]
- LI64_08970: beta-lactamase [K21469; EC 3.4.16.4]
- LI64_12850: peptidoglycan synthase [K03587; EC 3.4.16.4]
- LI64_13770: D-alanyl-D-alanine carboxypeptidase [K07258; EC 3.4.16.4]
- LI64_15690: penicillin-binding protein 1C [K05367; EC 2.4.99.28]
- LI64_19065: D-alanyl-D-alanine carboxypeptidase [K07259; EC 3.4.16.4, 3.4.21.-]
- mtgA (LI64_19200): peptidoglycan transglycosylase [K03814; EC 2.4.99.28]
- mrcA (LI64_20035): penicillin-binding protein 1A [K05366; EC 2.4.99.28, 3.4.16.4]

## Compounds on the reference map, across all species
UDP-N-acetyl-alpha-D-glucosamine; D-Alanine; trans,trans-Farnesyl diphosphate; UDP-N-acetylmuramoyl-L-alanyl-D-glutamate; D-Alanyl-D-alanine; UDP-N-acetylmuramate; UDP-N-acetylmuramoyl-L-alanine; di-trans,poly-cis-Undecaprenyl diphosphate; UDP-N-acetyl-3-(1-carboxyvinyl)-D-glucosamine; UDPMurNAc(oyl-L-Ala-D-gamma-Glu-L-Lys-D-Ala-D-Ala); MurAc(oyl-L-Ala-D-gamma-Glu-L-Lys-D-Ala-D-Ala)-diphospho-undecaprenol; UDP-N-acetylmuramoyl-L-alanyl-gamma-D-glutamyl-meso-2,6-diaminopimelate; UDP-N-acetylmuramoyl-L-alanyl-D-glutamyl-6-carboxy-L-lysyl-D-alanyl-D-alanine; UDP-N-acetylmuramoyl-L-alanyl-gamma-D-glutamyl-L-lysine; Undecaprenyl-diphospho-N-acetylmuramoyl-(N-acetylglucosamine)-L-alanyl-gamma-D-glutamyl-L-lysyl-D-alanyl-D-alanine; Undecaprenyl-diphospho-N-acetylmuramoyl-(N-acetylglucosamine)-L-alanyl-D-isoglutaminyl-L-lysyl-D-alanyl-D-alanine; Undecaprenyl-diphospho-N-acetylmuramoyl-(N-acetylglucosamine)-L-alanyl-D-isoglutaminyl-L-lysyl-(glycyl)5-D-alanyl-D-alanine; Crosslinked peptidoglycan; Undecaprenyl-diphospho-N-acetylmuramoyl-L-alanyl-D-glutamyl-meso-2,6-diaminopimeloyl-D-alanyl-D-alanine; Undecaprenyl-diphospho-N-acetylmuramoyl-(N-acetylglucosamine)-L-alanyl-D-glutamyl-meso-2,6-diaminopimeloyl-D-alanyl-D-alanine; Undecaprenyl-diphospho-N-acetylmuramoyl-(N-acetylglucosamine)-L-alanyl-D-isoglutaminyl-L-lysyl-(glycyl)-D-alanyl-D-alanine; Undecaprenyl-diphospho-N-acetylmuramoyl-(N-acetylglucosamine)-L-alanyl-D-isoglutaminyl-L-lysyl-(glycyl)3-D-alanyl-D-alanine; Undecaprenyl-diphospho-N-acetylmuramoyl-(N-acetylglucosamine)-L-alanyl-gamma-D-glutamyl-L-lysyl-(L-alanyl-L-alanyl)-D-alanyl-D-alanine; Undecaprenyl-diphospho-N-acetylmuramoyl-(N-acetylglucosamine)-L-alanyl-gamma-D-glutamyl-L-lysyl-(L-alanyl)-D-alanyl-D-alanine; di-trans,poly-cis-Undecaprenyl phosphate; di-trans,poly-cis-Undecaprenol; UDP-N-acetyl-alpha-D-muramoyl-L-alanyl-L-glutamate

The pathway described above: Peptidoglycan biosynthesis - Enterobacter hormaechei subsp. hormaechei
KEGG pathway eclz00550
Class: Metabolism > Glycan biosynthesis and metabolism

Peptidoglycan is a macromolecule made of long aminosugar strands cross-linked by short peptides. It forms the cell wall in bacteria surrounding the cytoplasmic membrane. The glycan strands are typically comprised of repeating N-acetylglucosamine (GlcNAc) and N-acetylmuramic acid (MurNAc) disaccharides. Each MurNAc is linked to a peptide of three to five amino acid residues. Disaccharide subunits are first assembled on the cytoplasmic side of the bacterial membrane on a polyisoprenoid anchor (lipid I and II). Polymerization of disaccharide subunits by transglycosylases and cross-linking of glycan strands by transpeptidases occur on the other side of the membrane. Bacterial cell wall biosynthesis inhibitors form a major class of antibiotics.

## Related pathways
- D-Amino acid metabolism; Amino sugar and nucleotide sugar metabolism; Terpenoid backbone biosynthesis
